Mureine biosynthesis in Aquitalea magnusonii H3

Genome GCF_002217795.2 (Betaproteobacteria); 11 of 11 orthologous groups present.

- MurA, UDP-N-acetylglucosamine enolpyruvyl transferase (COG0766; EC 2.5.1.7): DLM_RS22485 (WP_089083850.1, 417 aa)
  phosphoenolpyruvate + UDP-N-acetyl-alpha-D-glucosamine = UDP-N-acetyl-3-O-(1-carboxyvinyl)-alpha-D-glucosamine + phosphate
- MurB, UDP-N-acetylmuramate dehydrogenase (COG0812; 1.3.1.98): DLM_RS03195 (WP_231960033.1, 337 aa)
  UDP-N-acetyl-alpha-D-muramate + NADP(+) = UDP-N-acetyl-3-O-(1-carboxyvinyl)-alpha-D-glucosamine + NADPH + H(+)
- MurC, UDP-N-acetylmuramate-alanine ligase (COG0773; EC 6.3.2.8): DLM_RS15095 (WP_089085665.1, 461 aa), DLM_RS21085 (WP_089082935.1, 464 aa)
  UDP-N-acetyl-alpha-D-muramate + L-alanine + ATP = UDP-N-acetyl-alpha-D-muramoyl-L-alanine + ADP + phosphate + H(+)
- MurD, UDP-N-acetylmuramoylalanine-D-glutamate ligase (COG0771; EC 6.3.2.9): DLM_RS21070 (WP_089082936.1, 458 aa)
  UDP-N-acetyl-alpha-D-muramoyl-L-alanine + D-glutamate + ATP = UDP-N-acetyl-alpha-D-muramoyl-L-alanyl-D-glutamate + ADP + phosphate + H(+)
- MurE, UDP-N-acetylmuramyl tripeptide synthase (COG0769; EC 6.3.2.13): DLM_RS21055 (WP_089082939.1, 492 aa)
  UDP-N-acetyl-alpha-D-muramoyl-L-alanyl-D-glutamate + meso-2,6-diaminopimelate + ATP = UDP-N-acetyl-alpha-D-muramoyl-L-alanyl-gamma-D-glutamyl-meso-2,6-diaminopimelate + ADP + phosphate + H(+)
- MurF, UDP-N-acetylmuramyl pentapeptide synthase (COG0770; EC 6.3.2.10): DLM_RS21060 (WP_089082938.1, 458 aa)
  UDP-N-acetyl-alpha-D-muramoyl-L-alanyl-gamma-D-glutamyl-L-lysine + D-alanyl-D-alanine + ATP = UDP-N-acetyl-alpha-D-muramoyl-L-alanyl-gamma-D-glutamyl-L-lysyl-D-alanyl-D-alanine + ADP + phosphate + H(+)
- Rfe, UDP-N-acetylmuramyl pentapeptide phosphotransferase/UDP-N-acetylglucosamine-1-phosphate transferase (COG0472; EC 2.7.8.13): DLM_RS16950 (WP_231959881.1, 329 aa), DLM_RS21065 (WP_231960291.1, 354 aa)
  UDP-N-acetyl-alpha-D-muramoyl-L-alanyl-gamma-D-glutamyl-L-lysyl-D-alanyl-D-alanine + di-trans,octa-cis-undecaprenyl phosphate = Mur2Ac(oyl-L-Ala-gamma-D-Glu-L-Lys-D-Ala-D-Ala)-di-trans,octa-cis-undecaprenyl diphosphate + UMP
- MurG, UDP-N-acetylglucosamine:LPS N-acetylglucosamine transferase (COG0707; EC 2.4.1.227): DLM_RS21080 (WP_089083037.1, 362 aa)
  Mur2Ac(oyl-L-Ala-gamma-D-Glu-L-Lys-D-Ala-D-Ala)-di-trans,octa-cis-undecaprenyl diphosphate + UDP-N-acetyl-alpha-D-glucosamine = beta-D-GlcNAc-(1->4)-Mur2Ac(oyl-L-Ala-gamma-D-Glu-L-Lys-D-Ala-D-Ala)-di-trans,octa-cis-undecaprenyl diphosphate + UDP + H(+)
- MurI, Glutamate racemase (COG0796; EC 5.1.1.3): DLM_RS02095 (WP_089085008.1, 259 aa)
  L-glutamate = D-glutamate
- DdlA, D-alanine-D-alanine ligase (COG1181; EC 6.3.2.4): DLM_RS21090 (WP_089082934.1, 303 aa)
  2 D-alanine + ATP = D-alanyl-D-alanine + ADP + phosphate + H(+)
- Alr, Alanine racemase (COG0787; EC 5.1.1.1): DLM_RS00535 (WP_089083145.1, 355 aa), DLM_RS13405 (WP_089084476.1, 355 aa)
  L-alanine = D-alanine
